Phenylacetate degradation in Marinithermofilum abyssi

Class: Aromatic compound metabolism. Proteins placed by automatic annotation (unreviewed entries).

Member: phenylacetate--CoA ligase (EC 6.2.1.30). Genes: paaK-2 (GCM10011571_30100, A0A8J2VJW5)
  2-phenylacetate + ATP + CoA = phenylacetyl-CoA + AMP + diphosphate [RHEA:20956]
